Galactose degradation II

Organism: Triticum aestivum
Source: Plant Reactome R-TAE-1119452; GO: beta-D-galactose catabolic process via UDP-galactose, Leloir pathway (GO:0033499)

Inferred computationally, by protein orthology, from the curated rice pathway; names of forms and residue numbers follow that pathway's proteins.

Parent pathway: Carbohydrate metabolism

Steps, following the curated links (steps without a link are placed after those that make their inputs), forming a cycle whose starting point here is arbitrary:

1. UTP--glucose-1-phosphate uridylyltransferase
PPi + UDP-Glc -> G1P + UTP
Takes place in: cytosol
Catalysed by: Homologues of UTP--glucose-1-phosphate uridylyltransferase (LOC_OS09G38030.1), UTP:glucose-1-phosphate uridylyltransferase activity (EC 2.7.7.9)
Where:
  UDP-Glc = UDP-alpha-D-glucose(2-)
  G1P = alpha-D-glucose 1-phosphate(2-)
  Homologues of UTP--glucose-1-phosphate uridylyltransferase (LOC_OS09G38030.1) = any of LOC123122544, LOC123113033
Follows, from another pathway: Phosphoglucomutase (in Starch biosynthesis)
Leads to: step 3, step 2
Leads on, in another pathway, to: Phosphoglucomutase (in Starch biosynthesis); Sucrose-phosphate synthase (in Sucrose biosynthesis); Phosphoglucomutase (plastid stroma) (in Starch biosynthesis)

2. UDP-glucose 4-epimerase
UDP-Gal -> UDP-Glc
Takes place in: cytosol
Catalysed by: UDP-glucose 4-epimerase, UDP-glucose 4-epimerase activity (EC 5.1.3.2)
Where:
  UDP-Gal = UDP-alpha-D-galactose(2-)
  UDP-glucose 4-epimerase = any of Homologues of UDP-glucose 4-epimerase (LOC_OS09G35800.1), Homologues of NAD dependent epimerase/dehydratase family protein (LOC_OS09G15420.1)
  Homologues of UDP-glucose 4-epimerase (LOC_OS09G35800.1) = any of LOC123104489, TraesCS5D02G321100, TraesCS5B02G315700
  Homologues of NAD dependent epimerase/dehydratase family protein (LOC_OS09G15420.1) = any of TraesCS5B02G181300, TraesCS5D02G188200, TraesCS5A02G183100
Leads to: step 3, step 1, step 4

3. Sucrose synthase
Fru + UDP-Glc -> Suc + UDP
Takes place in: cytosol
Catalysed by: sucrose synthase, sucrose synthase activity (EC 2.4.1.13)
Where:
  Fru = D-fructose
  Suc = sucrose
  sucrose synthase = any of Homologues of sucrose synthase (LOC_OS07G42490.1), Homologues of sucrose synthase (LOC_OS04G24430.1), Homologues of sucrose synthase (LOC_OS02G58480.1), Homologues of sucrose synthase (LOC_OS03G22120.1), Homologues of sucrose synthase (LOC_OS03G28330.1), Homologues of sucrose synthase (LOC_OS06G09450.1)
  Homologues of sucrose synthase (LOC_OS07G42490.1) = any of TraesCS2D02G175600, TraesCS2A02G168200, LOC542972
  Homologues of sucrose synthase (LOC_OS04G24430.1) = any of LOC123149843, LOC123160342, LOC123190070, LOC123054180, LOC123046325, LOC123167316
  Homologues of sucrose synthase (LOC_OS02G58480.1) = any of LOC123129210, LOC123140133, TraesCS4A02G492600, LOC123146364
  Homologues of sucrose synthase (LOC_OS03G22120.1) = any of LOC123085854, LOC123092190, LOC123097521
  Homologues of sucrose synthase (LOC_OS03G28330.1) = any of LOC123150330, LOC123164468
  Homologues of sucrose synthase (LOC_OS06G09450.1) = any of LOC123165873, LOC543390, LOC123151259
Leads to: step 1

4. UDP-glucose 6-dehydrogenase
UDP-Glc + H2O + 2 NAD+ -> UDP-GlcA + 2 NADH
Takes place in: cytosol
Catalysed by: Homologues of UDP-glucose 6-dehydrogenase (LOC_OS12G25690.1), UDP-glucose 6-dehydrogenase activity (EC 1.1.1.22)
Where:
  UDP-GlcA = UDP-alpha-D-glucuronate(3-)
  Homologues of UDP-glucose 6-dehydrogenase (LOC_OS12G25690.1) = any of LOC123090881, LOC123095906, LOC123122887, TraesCS4A02G264600, LOC123113372, LOC123105079
Leads on, in another pathway, to: UDP-glucuronate decarboxylase (in UDP-D-xylose biosynthesis)

5. Galactokinase
ATP + Gal -> Gal1P + ADP
Takes place in: cytosol
Catalysed by: Homologues of GHMP kinases ATP-binding protein (LOC_OS03G61710.1), galactokinase activity (EC 2.7.1.6)
Where:
  Gal = aldehydo-D-galactose
  Gal1P = alpha-D-galactose 1-phosphate
  Homologues of GHMP kinases ATP-binding protein (LOC_OS03G61710.1) = any of LOC123114130, LOC123123618, LOC123087796

Members (38): LOC123046325, LOC123054180, LOC123085854, LOC123087796, LOC123090881, LOC123092190, LOC123095906, LOC123097521, LOC123104489, LOC123105079, LOC123113033, LOC123113372, LOC123114130, LOC123122544, LOC123122887, LOC123123618, LOC123129210, LOC123140133, LOC123146364, LOC123149843, LOC123150330, LOC123151259, LOC123160342, LOC123164468, LOC123165873, LOC123167316, LOC123190070, LOC542972, LOC543390, TraesCS2A02G168200, TraesCS2D02G175600, TraesCS4A02G264600, TraesCS4A02G492600, TraesCS5A02G183100, TraesCS5B02G181300, TraesCS5B02G315700, TraesCS5D02G188200, TraesCS5D02G321100